Cobalamine/B12 biosynthesis in Thermodesulfobium narugense DSM 14796

Genome GCF_000212395.1 (Clostridia); 2 of 24 orthologous groups present.

- CysG, Uroporphyrinogen-III C-methyltransferase (COG0007; EC 2.1.1.107): THENA_RS07545 (WP_013756808.1, 500 aa)
  uroporphyrinogen III + 2 S-adenosyl-L-methionine = precorrin-2 + 2 S-adenosyl-L-homocysteine + H(+)
- CobB, Cobyrinic acid a,c-diamide synthase (COG1797; EC 6.3.5.9;EC6.3.5.11): THENA_RS03190 (WP_013755997.1, 458 aa)
  hydrogenobyrinate + 2 L-glutamine + 2 ATP + 2 H2O = hydrogenobyrinate a,c-diamide + 2 L-glutamate + 2 ADP + 2 phosphate + 2 H(+); cob(II)yrinate + 2 L-glutamine + 2 ATP + 2 H2O = cob(II)yrinate a,c diamide + 2 L-glutamate + 2 ADP + 2 phosphate + 2 H(+)
Not found in this genome: CobF (COG2243), CobJ (COG1010), CobM (COG2875), CobK (COG2099), CobL (COG2241), CobL (COG2242), CobH (COG2082), CobN (COG1429), CobT2 (COG4547), BtuR (COG2109), PduO (COG2096), CobQ (COG1492), CbiB (COG1270), CobY (COG2266), CobU (COG2087), CobS (COG0368), CbiK (COG4822), SirB (COG2138), CbiG (COG2073), CbiD (COG1903), CobT (COG2038), CbiZ (COG1865)
